# Streptomycin biosynthesis - Mycoplasma feriruminatoris
KEGG pathway mfer00521
Organism: Mycoplasma feriruminatoris (Prokaryotes > Bacteria > Mycoplasmatota > Mycoplasma)
Derived from the reference map by orthology, which does not show that the pathway is active here.
Class: Metabolism > Biosynthesis of other secondary metabolites

Streptomycin is an aminocyclitol-aminoglycoside antibiotic produced by Streptomyces griseus. Streptomycin consists of aminocyclitol (streptidine), 6-deoxyhexose (streptose), and N-methyl-L-glucosamine moieties, which are formed by independent biosynthetic pathways. All of the moieties are derived from D-glucose. The streptidine moiety is synthesized via myo-inositol, which is then oxidized at C-1 and transaminated to give scyllo-inosamine. After phosphorylation, the compound is transamidinated by arginine. The same procedure is repeated at the C-3 position. The streptose moiety is made from D-glucose via a dTDP-glucose pathway. The exact biosynthetic route for the N-methyl-L-glucosamine moiety is unknown, though the biosynthetic gene cluster have been proposed.

Reactions
- D-Glucose 1-phosphate <=> D-Glucose 6-phosphate (R08639, EC 5.4.2.2). Catalysed by phosphoglucomutase: D500_00149.
- D-Glucose => D-Glucose 6-phosphate. ATP + D-Glucose <=> ADP + D-Glucose 6-phosphate (R00299, EC 2.7.1.2). Catalysed by glucokinase: D500_00761.
